Pyridoxal 5'-phosphate salvage in Pilimelia terevasa

Class: Cofactor metabolism. Proteins placed by automatic annotation (unreviewed entries).

Sub-pathway: pyridoxal 5'-phosphate from pyridoxine 5'-phosphate
Step 1 of 1: pyridoxal 5'-phosphate synthase (EC 1.4.3.5). Genes: pdxH (GCM10010124_10760, A0A8J3BLN3)
  pyridoxine 5'-phosphate + O2 = pyridoxal 5'-phosphate + H2O2 [RHEA:15149]
  pyridoxamine 5'-phosphate + O2 + H2O = pyridoxal 5'-phosphate + H2O2 + NH4(+) [RHEA:15817]
